A KEGG organism pathway
Organism: Natrinema versiforme (Prokaryotes > Archaea > Methanobacteriota > Natrinema)
Projected from a reference pathway through KEGG orthologs, so not all of it need apply to this organism.

[Reactions]
5-Aminopentanoate <=> 5-Oxopentanoate. 5-Aminopentanoate + 2-Oxoglutarate <=> 5-Oxopentanoate + L-Glutamate (R02274, EC 2.6.1.48). Catalysed by 4-aminobutyrate aminotransferase / (S)-3-amino-2-methylpropionate transaminase / 5-aminovalerate transaminase: FEJ81_05760.
5-Oxopentanoate <=> Glutarate. 5-Oxopentanoate + NAD+ + H2O <=> Glutarate + NADH + H+ (R02401, EC 1.2.1.20). Catalysed by succinate-semialdehyde dehydrogenase / glutarate-semialdehyde dehydrogenase: FEJ81_09630, FEJ81_13405, FEJ81_20655.
(S)-2-Hydroxyglutarate => 2-Oxoglutarate. (S)-2-Hydroxyglutarate + Quinone <=> 2-Oxoglutarate + Hydroquinone (R12217, EC 1.1.5.13). Catalysed by (S)-2-hydroxyglutarate dehydrogenase: lhgO (FEJ81_22005).
Glutaryl-CoA => Crotonoyl-CoA. Glutaryl-CoA + Electron-transferring flavoprotein <=> Crotonoyl-CoA + Reduced electron-transferring flavoprotein + CO2 (R02488, EC 1.3.8.6). Catalysed by glutaryl-CoA dehydrogenase: FEJ81_17030.
Acetoacetyl-CoA => Acetyl-CoA. 2 Acetyl-CoA <=> CoA + Acetoacetyl-CoA (R00238, EC 2.3.1.9). Catalysed by acetyl-CoA C-acetyltransferase: FEJ81_10005, FEJ81_11475, FEJ81_13260, FEJ81_19745.
Enzyme N6-(dihydrolipoyl)lysine => Enzyme N6-(lipoyl)lysine. Enzyme N6-(dihydrolipoyl)lysine + NAD+ <=> Enzyme N6-(lipoyl)lysine + NADH + H+ (R07618, EC 1.8.1.4). Catalysed by dihydrolipoyl dehydrogenase: lpdA (FEJ81_01290).
4-Trimethylammoniobutanal => 4-Trimethylammoniobutanoate. 4-Trimethylammoniobutanal + NAD+ + H2O <=> 4-Trimethylammoniobutanoate + NADH + H+ (R03283, EC 1.2.1.3). Catalysed by aldehyde dehydrogenase (NAD+): FEJ81_08050, FEJ81_13460, FEJ81_16390, FEJ81_17325, FEJ81_21220, FEJ81_21490.

The pathway described above: Lysine degradation - Natrinema versiforme
KEGG pathway nvr00310
Class: Metabolism > Amino acid metabolism
